A KEGG organism pathway
Organism: Polymorphum gilvum (Prokaryotes > Bacteria > Alphaproteobacteria > Polymorphum)
Projected from a reference pathway through KEGG orthologs, so not all of it need apply to this organism.

Reactions
* 2-Chloromaleylacetate => 2-Maleylacetate. 2-Chloromaleylacetate + NADH <=> 2-Maleylacetate + NAD+ + Cl- (R05355, EC 1.3.1.32). Catalysed by maleylacetate reductase: tftE (SL003B_1104).
* Benzene-1,2,4-triol => 2-Maleylacetate. Benzene-1,2,4-triol + Oxygen <=> 2-Maleylacetate (R03891, EC 1.13.11.37). Catalysed by hydroxyquinol 1,2-dioxygenase: SL003B_2470, SL003B_1105.
* 2,5-Dichloro-carboxymethylenebut-2-en-4-olide => 2,5-Dichloro-4-oxohex-2-enedioate. 2,5-Dichloro-carboxymethylenebut-2-en-4-olide + H2O <=> 2,5-Dichloro-4-oxohex-2-enedioate (R06835, EC 3.1.1.45). Catalysed by carboxymethylenebutenolidase: SL003B_3313.
* 2,5-Dichloro-4-oxohex-2-enedioate => 2-Chloro-3-oxoadipate. 2,5-Dichloro-4-oxohex-2-enedioate + 2 NADH + 2 H+ <=> 2-Chloro-3-oxoadipate + Hydrochloric acid + 2 NAD+ (R06848, EC 1.3.1.32). Catalysed by maleylacetate reductase: tftE.
* Chloroacetic acid => Glycolate. Chloroacetic acid + H2O <=> Glycolate + Hydrochloric acid (R05287, EC 3.8.1.2, 3.8.1.3). Catalysed by 2-haloacid dehalogenase: SL003B_3673, SL003B_2980; haloacetate dehalogenase: SL003B_3421.
* cis-2-Chloro-4-carboxymethylenebut-2-en-1,4-olide => 2-Chloromaleylacetate. cis-2-Chloro-4-carboxymethylenebut-2-en-1,4-olide + H2O <=> 2-Chloromaleylacetate (R05511, EC 3.1.1.45). Catalysed by carboxymethylenebutenolidase: SL003B_3313.
* trans-4-Carboxymethylenebut-2-en-4-olide => 2-Maleylacetate. trans-4-Carboxymethylenebut-2-en-4-olide + H2O <=> 2-Maleylacetate (R06838, EC 3.1.1.45). Catalysed by carboxymethylenebutenolidase: SL003B_3313.
* 4-Chlorocatechol => 3-Chloro-cis,cis-muconate. 4-Chlorocatechol + Oxygen <=> 3-Chloro-cis,cis-muconate (R04258, EC 1.13.11.1). Catalysed by catechol 1,2-dioxygenase: SL003B_3188.
* cis-4-Carboxymethylenebut-2-en-4-olide => 2-Maleylacetate. cis-4-Carboxymethylenebut-2-en-4-olide + H2O <=> 2-Maleylacetate (R03893, EC 3.1.1.45). Catalysed by carboxymethylenebutenolidase: SL003B_3313.
* Protoanemonin => cis-Acetylacrylate. Protoanemonin + H2O <=> cis-Acetylacrylate (R05510, EC 3.1.1.45). Catalysed by carboxymethylenebutenolidase: SL003B_3313.
* 4-Chlorocatechol => 5-Chloro-2-hydroxymuconic semialdehyde. 4-Chlorocatechol + Oxygen <=> 5-Chloro-2-hydroxymuconic semialdehyde (R05406, EC 1.13.11.2). Catalysed by catechol 2,3-dioxygenase: SL003B_4107, SL003B_4080.
* Tetrachlorocatechol => Tetrachloro-cis,cis-muconate. Tetrachlorocatechol + Oxygen <=> Tetrachloro-cis,cis-muconate (R09134, EC 1.13.11.1). Catalysed by catechol 1,2-dioxygenase: SL003B_3188.
* 2,3,5-Trichlorodienelactone => 2,3,5-Trichloromaleylacetate. 2,3,5-Trichlorodienelactone + H2O <=> 2,3,5-Trichloromaleylacetate (R09136, EC 3.1.1.45). Catalysed by carboxymethylenebutenolidase: SL003B_3313.
* 2,3,5-Trichloromaleylacetate => 2,4-Dichloro-3-oxoadipate. 2,3,5-Trichloromaleylacetate + 2 NADH + 2 H+ <=> 2,4-Dichloro-3-oxoadipate + 2 NAD+ + Hydrochloric acid (R09137, EC 1.3.1.32). Catalysed by maleylacetate reductase: tftE.
* 2,3,5-Trichloromaleylacetate => 2,4-Dichloro-3-oxoadipate. 2,3,5-Trichloromaleylacetate + 2 NADPH + 2 H+ <=> 2,4-Dichloro-3-oxoadipate + 2 NADP+ + Hydrochloric acid (R09138, EC 1.3.1.32). Catalysed by maleylacetate reductase: tftE.

The pathway described above: Chlorocyclohexane and chlorobenzene degradation - Polymorphum gilvum
KEGG pathway pgv00361
Class: Metabolism > Xenobiotics biodegradation and metabolism
